Pathway: Peptidoglycan biosynthesis - Bifidobacterium breve ACS-071-V-Sch8b
KEGG pathway bbv00550
Organism: Bifidobacterium breve ACS-071-V-Sch8b (Prokaryotes > Bacteria > Actinomycetota > Bifidobacterium)
Derived from the reference map by orthology, which does not show that the pathway is active here.
Class: Metabolism > Glycan biosynthesis and metabolism

Peptidoglycan is a macromolecule made of long aminosugar strands cross-linked by short peptides. It forms the cell wall in bacteria surrounding the cytoplasmic membrane. The glycan strands are typically comprised of repeating N-acetylglucosamine (GlcNAc) and N-acetylmuramic acid (MurNAc) disaccharides. Each MurNAc is linked to a peptide of three to five amino acid residues. Disaccharide subunits are first assembled on the cytoplasmic side of the bacterial membrane on a polyisoprenoid anchor (lipid I and II). Polymerization of disaccharide subunits by transglycosylases and cross-linking of glycan strands by transpeptidases occur on the other side of the membrane. Bacterial cell wall biosynthesis inhibitors form a major class of antibiotics.

Reactions:
UDP-N-acetyl-alpha-D-glucosamine => UDP-N-acetyl-3-(1-carboxyvinyl)-D-glucosamine. Phosphoenolpyruvate + UDP-N-acetyl-alpha-D-glucosamine <=> UDP-N-acetyl-3-(1-carboxyvinyl)-D-glucosamine + Orthophosphate (R00660, EC 2.5.1.7). Catalysed by UDP-N-acetylglucosamine 1-carboxyvinyltransferase: murA (HMPREF9228_1838).
UDP-N-acetyl-3-(1-carboxyvinyl)-D-glucosamine => UDP-N-acetylmuramate. UDP-N-acetylmuramate + NAD+ <=> UDP-N-acetyl-3-(1-carboxyvinyl)-D-glucosamine + NADH + H+ (R03191, EC 1.3.1.98). Catalysed by UDP-N-acetylmuramate dehydrogenase: HMPREF9228_1728.
UDP-N-acetylmuramate => UDP-N-acetylmuramoyl-L-alanine. ATP + UDP-N-acetylmuramate + L-Alanine <=> ADP + Orthophosphate + UDP-N-acetylmuramoyl-L-alanine (R03193, EC 6.3.2.8). Catalysed by UDP-N-acetylmuramate--alanine ligase: murC (HMPREF9228_0613).
UDP-N-acetylmuramoyl-L-alanine => UDP-N-acetylmuramoyl-L-alanyl-D-glutamate. ATP + UDP-N-acetylmuramoyl-L-alanine + D-Glutamate <=> ADP + Orthophosphate + UDP-N-acetylmuramoyl-L-alanyl-D-glutamate (R02783, EC 6.3.2.9). Catalysed by UDP-N-acetylmuramoylalanine--D-glutamate ligase: murD (HMPREF9228_0610).
UDP-N-acetylmuramoyl-L-alanyl-gamma-D-glutamyl-L-lysine + D-Alanyl-D-alanine => UDPMurNAc(oyl-L-Ala-D-gamma-Glu-L-Lys-D-Ala-D-Ala). ATP + UDP-N-acetylmuramoyl-L-alanyl-gamma-D-glutamyl-L-lysine + D-Alanyl-D-alanine <=> ADP + Orthophosphate + UDPMurNAc(oyl-L-Ala-D-gamma-Glu-L-Lys-D-Ala-D-Ala) (R04573, EC 6.3.2.10). Catalysed by UDP-N-acetylmuramoyl-tripeptide--D-alanyl-D-alanine ligase: murF (HMPREF9228_0608).
UDPMurNAc(oyl-L-Ala-D-gamma-Glu-L-Lys-D-Ala-D-Ala) + di-trans,poly-cis-Undecaprenyl phosphate => MurAc(oyl-L-Ala-D-gamma-Glu-L-Lys-D-Ala-D-Ala)-diphospho-undecaprenol. UDPMurNAc(oyl-L-Ala-D-gamma-Glu-L-Lys-D-Ala-D-Ala) + di-trans,poly-cis-Undecaprenyl phosphate <=> UMP + MurAc(oyl-L-Ala-D-gamma-Glu-L-Lys-D-Ala-D-Ala)-diphospho-undecaprenol (R05629, EC 2.7.8.13). Catalysed by phospho-N-acetylmuramoyl-pentapeptide-transferase: mraY (HMPREF9228_0609).
MurAc(oyl-L-Ala-D-gamma-Glu-L-Lys-D-Ala-D-Ala)-diphospho-undecaprenol => Undecaprenyl-diphospho-N-acetylmuramoyl-(N-acetylglucosamine)-L-alanyl-gamma-D-glutamyl-L-lysyl-D-alanyl-D-alanine. MurAc(oyl-L-Ala-D-gamma-Glu-L-Lys-D-Ala-D-Ala)-diphospho-undecaprenol + UDP-N-acetyl-alpha-D-glucosamine <=> Undecaprenyl-diphospho-N-acetylmuramoyl-(N-acetylglucosamine)-L-alanyl-gamma-D-glutamyl-L-lysyl-D-alanyl-D-alanine + UDP (R05662, EC 2.4.1.227). Catalysed by UDP-N-acetylglucosamine--N-acetylmuramyl-(pentapeptide) pyrophosphoryl-undecaprenol N-acetylglucosamine transferase: HMPREF9228_0612.
Undecaprenyl-diphospho-N-acetylmuramoyl-(N-acetylglucosamine)-L-alanyl-gamma-D-glutamyl-L-lysyl-D-alanyl-D-alanine => Undecaprenyl-diphospho-N-acetylmuramoyl-(N-acetylglucosamine)-L-alanyl-D-isoglutaminyl-L-lysyl-D-alanyl-D-alanine. ATP + Undecaprenyl-diphospho-N-acetylmuramoyl-(N-acetylglucosamine)-L-alanyl-gamma-D-glutamyl-L-lysyl-D-alanyl-D-alanine + Ammonia <=> ADP + Orthophosphate + Undecaprenyl-diphospho-N-acetylmuramoyl-(N-acetylglucosamine)-L-alanyl-D-isoglutaminyl-L-lysyl-D-alanyl-D-alanine (R05030, EC 6.3.5.13). Catalysed by lipid II isoglutaminyl synthase (glutamine-hydrolysing): HMPREF9228_0262; lipid II isoglutaminyl synthase (glutamine-hydrolysing): HMPREF9228_0261.
UDP-N-acetylmuramoyl-L-alanyl-D-glutamate => UDP-N-acetylmuramoyl-L-alanyl-gamma-D-glutamyl-meso-2,6-diaminopimelate. ATP + UDP-N-acetylmuramoyl-L-alanyl-D-glutamate + meso-2,6-Diaminoheptanedioate <=> ADP + Orthophosphate + UDP-N-acetylmuramoyl-L-alanyl-gamma-D-glutamyl-meso-2,6-diaminopimelate (R02788, EC 6.3.2.13). Catalysed by UDP-N-acetylmuramoyl-L-alanyl-D-glutamate--2,6-diaminopimelate ligase: murE (HMPREF9228_0631).
UDP-N-acetylmuramoyl-L-alanyl-gamma-D-glutamyl-meso-2,6-diaminopimelate + D-Alanyl-D-alanine => UDP-N-acetylmuramoyl-L-alanyl-D-glutamyl-6-carboxy-L-lysyl-D-alanyl-D-alanine. ATP + UDP-N-acetylmuramoyl-L-alanyl-gamma-D-glutamyl-meso-2,6-diaminopimelate + D-Alanyl-D-alanine <=> ADP + Orthophosphate + UDP-N-acetylmuramoyl-L-alanyl-D-glutamyl-6-carboxy-L-lysyl-D-alanyl-D-alanine (R04617, EC 6.3.2.10). Catalysed by UDP-N-acetylmuramoyl-tripeptide--D-alanyl-D-alanine ligase: murF.
UDP-N-acetylmuramoyl-L-alanyl-D-glutamyl-6-carboxy-L-lysyl-D-alanyl-D-alanine + di-trans,poly-cis-Undecaprenyl phosphate => Undecaprenyl-diphospho-N-acetylmuramoyl-L-alanyl-D-glutamyl-meso-2,6-diaminopimeloyl-D-alanyl-D-alanine. UDP-N-acetylmuramoyl-L-alanyl-D-glutamyl-6-carboxy-L-lysyl-D-alanyl-D-alanine + di-trans,poly-cis-Undecaprenyl phosphate <=> UMP + Undecaprenyl-diphospho-N-acetylmuramoyl-L-alanyl-D-glutamyl-meso-2,6-diaminopimeloyl-D-alanyl-D-alanine (R05630, EC 2.7.8.13). Catalysed by phospho-N-acetylmuramoyl-pentapeptide-transferase: mraY.
Undecaprenyl-diphospho-N-acetylmuramoyl-L-alanyl-D-glutamyl-meso-2,6-diaminopimeloyl-D-alanyl-D-alanine => Undecaprenyl-diphospho-N-acetylmuramoyl-(N-acetylglucosamine)-L-alanyl-D-glutamyl-meso-2,6-diaminopimeloyl-D-alanyl-D-alanine. Undecaprenyl-diphospho-N-acetylmuramoyl-L-alanyl-D-glutamyl-meso-2,6-diaminopimeloyl-D-alanyl-D-alanine + UDP-N-acetyl-alpha-D-glucosamine <=> Undecaprenyl-diphospho-N-acetylmuramoyl-(N-acetylglucosamine)-L-alanyl-D-glutamyl-meso-2,6-diaminopimeloyl-D-alanyl-D-alanine + UDP (R05032, EC 2.4.1.227). Catalysed by UDP-N-acetylglucosamine--N-acetylmuramyl-(pentapeptide) pyrophosphoryl-undecaprenol N-acetylglucosamine transferase: HMPREF9228_0612.
UDP-N-acetyl-3-(1-carboxyvinyl)-D-glucosamine => UDP-N-acetylmuramate. UDP-N-acetylmuramate + NADP+ <=> UDP-N-acetyl-3-(1-carboxyvinyl)-D-glucosamine + NADPH + H+ (R03192, EC 1.3.1.98). Catalysed by UDP-N-acetylmuramate dehydrogenase: HMPREF9228_1728.
D-Alanine <=> D-Alanyl-D-alanine. ATP + 2 D-Alanine <=> ADP + Orthophosphate + D-Alanyl-D-alanine (R01150, EC 6.3.2.4). Catalysed by D-alanine-D-alanine ligase: HMPREF9228_0341.
trans,trans-Farnesyl diphosphate => di-trans,poly-cis-Undecaprenyl diphosphate. trans,trans-Farnesyl diphosphate + 8 Isopentenyl diphosphate <=> di-trans,poly-cis-Undecaprenyl diphosphate + 8 Diphosphate (R06447, EC 2.5.1.31). Catalysed by undecaprenyl diphosphate synthase: uppS (HMPREF9228_1206).
di-trans,poly-cis-Undecaprenyl diphosphate => di-trans,poly-cis-Undecaprenyl phosphate. di-trans,poly-cis-Undecaprenyl diphosphate + H2O <=> di-trans,poly-cis-Undecaprenyl phosphate + Orthophosphate (R05627, EC 3.6.1.27). Catalysed by undecaprenyl-diphosphatase: uppP (HMPREF9228_0855).

Other genes on the map:
HMPREF9228_0606: penicillin-binding protein, transpeptidase domain protein [K03587; EC 3.4.16.4]
HMPREF9228_0067: penicillin-binding protein, transpeptidase domain protein [K05364]
dacB (HMPREF9228_1550): D-alanyl-D-alanine carboxypeptidase/D-alanyl-D-alanine-endopeptidase [K07259; EC 3.4.16.4, 3.4.21.-]
